EMBL GEMs Thermomonas hydrothermalis DSM 14834: Alanine and Aspartate Metabolism
Organism: Thermomonas hydrothermalis DSM 14834
7 reactions and 9 genes.
The model file names no subsystems; reactions are grouped by the subsystem or pathway that their identifiers have in BiGG, VMH, KEGG or MetaCyc, so a group may be only a fragment of its pathway.

1. Alanine racemase (ALAR), EC 5.1.1.1
   L-Alanine ⇌ D-Alanine  (cytosol)
   Genes: WP_084602418.1

2. D-Amino acid dehydrogenase (DAAD), EC 1.4.99.1
   D-Alanine + FAD + H2O → FADH2 + Ammonium + Pyruvate  (cytosol)
   Genes: WP_072754617.1

3. L-alanine transaminase (ALATA_L), EC 2.6.1.2
   2-Oxoglutarate + L-Alanine ⇌ L-Glutamate + Pyruvate  (cytosol)
   Genes: WP_072755555.1

4. Aspartate transaminase (ASPTA), EC 2.6.1.1
   2-Oxoglutarate + L-Aspartate ⇌ L-Glutamate + Oxaloacetate  (cytosol)
   Genes: WP_072754886.1 or WP_072755336.1 or WP_072755555.1

5. L-asparaginase (ASNN), EC 3.5.1.38
   L-Asparagine + H2O → L-Aspartate + Ammonium  (cytosol)
   Genes: WP_072755529.1 or WP_072756694.1

6. Asparagine synthase (glutamine-hydrolysing) (ASNS1), EC 6.3.5.4
   L-Aspartate + ATP + L-Glutamine + H2O → AMP + L-Asparagine + L-Glutamate + H+ + Diphosphate  (cytosol)
   Genes: WP_072755162.1

7. L-aspartate oxidase (ASPO1), EC 1.4.3.2
   L-Aspartate + H2O + O2 → Hydrogen peroxide + Ammonium + Oxaloacetate  (cytosol)
   Genes: WP_072756277.1

Genes: WP_084602418.1, WP_072755555.1, WP_072755529.1, WP_072756694.1, WP_072755162.1, WP_072756277.1, WP_072754886.1, WP_072755336.1, WP_072754617.1